N-acetylneuraminate metabolism in Pedionomus torquatus

Class: Amino-sugar metabolism. Proteins placed by automatic annotation (unreviewed entries).

Member: N-acylneuraminate cytidylyltransferase (EC 2.7.7.43). Genes: Cmas (PEDTOR_R08247, A0A7K6NVM6)
  an N-acylneuraminate + CTP = a CMP-N-acyl-beta-neuraminate + diphosphate [RHEA:11344]
